Pathway: beta-Lactam resistance - Ectothiorhodospiraceae bacterium BW-2
KEGG pathway ebx01501
Organism: Ectothiorhodospiraceae bacterium BW-2 (Prokaryotes > Bacteria > other Gammaproteobacteria > unclassified Ectothiorhodospiraceae)
Genes are placed on KEGG's reference pathway by orthology. The organism may not use every step.
Only part of this genome's gene assignments is listed here.
Class: Human Diseases > Drug resistance: antimicrobial

[Interactions and regulation (reference wiring, genes placed by orthology)]
  beta-Lactam antibiotics inhibits mrdA and D5085_07955 [ftsI].

[Genes]
  D5085_07955: penicillin-binding protein 2 [K03587; EC 3.4.16.4]
  mrdA (D5085_04330): penicillin-binding protein 2 [K05515; EC 3.4.16.4]
